D-alanine biosynthesis in Rhizobium esperanzae

Class: Amino-acid biosynthesis. Proteins placed by automatic annotation (unreviewed entries).

Sub-pathway: D-alanine from L-alanine
Step 1 of 1: alanine racemase (EC 5.1.1.1). Genes: GGE15_000934 (A0A7W6UGG9), GGE15_004499 (A0A7W6XWZ7)
  L-alanine = D-alanine [RHEA:20249]
